MapMan bin: Vesicle trafficking > Golgi-ER retrograde trafficking > Coat protein I (COPI) coatomer machinery > coat protein complex > cargo adaptor F-subcomplex > subunit gamma
Species: Allium sativum
Database: MapMan bin assignment (PLAZA 5.0)
Identifier: 22.2.1.1.4.2
Parent bin: Vesicle trafficking > Golgi-ER retrograde trafficking > Coat protein I (COPI) coatomer machinery > coat protein complex > cargo adaptor F-subcomplex

Genes assigned to this bin (5):
- Asa0G05150
- Asa1G01066
- Asa1G01067
- Asa2G05911
- Asa6G06980
